Organism: Solanum tuberosum
Source: MapMan bin assignment (Mercator4 v7, UniTato)

Polypeptide (27):
LOC102596380 PGSC0003DMG400000697 PGSC0003DMG400000830 PGSC0003DMG400003065 PGSC0003DMG400005703 PGSC0003DMG400014581 PGSC0003DMG400015401 PGSC0003DMG400019979 PGSC0003DMG400028609 PGSC0003DMG400028838 Soltu.DM.01G010250 Soltu.DM.01G010840 Soltu.DM.02G010050 Soltu.DM.02G032260 Soltu.DM.05G000520 Soltu.DM.05G006860 Soltu.DM.07G023840 Soltu.DM.10G004650 Soltu.DM.11G024030 Soltu.DM.12G007910 Sotub01g036590 Sotub03g033360 Sotub04g005910 Sotub05g007400 Sotub05g018720
Sotub07g021900 Sotub07g024560

MapMan bin: Phytohormone action > signalling peptides > NCRP (non-cysteine-rich-peptide) category > CLE-peptide activity
Identifier: 10.11.1.9
Parent bin: Phytohormone action > signalling peptides > NCRP (non-cysteine-rich-peptide) category
Child terms with annotated genes: Phytohormone action > signalling peptides > NCRP (non-cysteine-rich-peptide) category > CLE-peptide activity > CLE-precursor polypeptide (27)
